Organism: Mus musculus (translated from human by orthology)

Regulation collected from pathway and interaction resources:
Ar (Androgen receptor) regulates transcription of [this gene product] [HTRIdb; PMID 20610535]
Binding partners, no direction known: Smurf2 [HPRD, SPIKE; PMID 15231748]

Target: Gm20518
Identifier: E9Q548